Glycolysis in Asanoa ishikariensis

Class: Carbohydrate degradation. Proteins placed by automatic annotation (unreviewed entries).

Sub-pathway: D-glyceraldehyde 3-phosphate and glycerone phosphate from D-glucose
Step 2 of 4: glucose-6-phosphate isomerase (EC 5.3.1.9). Genes: pgi (SAMN05421684_2819, A0A1H3PER2), pgi (SAMN05421684_7308, A0A1H3UIU7)
  alpha-D-glucose 6-phosphate = beta-D-fructose 6-phosphate [RHEA:11816]
Step 3 of 4: diphosphate--fructose-6-phosphate 1-phosphotransferase (EC 2.7.1.90). Genes: pfp (SAMN05421684_2557, A0A1H3P4J3)
  beta-D-fructose 6-phosphate + diphosphate = beta-D-fructose 1,6-bisphosphate + phosphate + H(+) [RHEA:13613]
Step 4 of 4: fructose-bisphosphate aldolase (EC 4.1.2.13). Genes: SAMN05421684_8270 (A0A1H3UY09)
  beta-D-fructose 1,6-bisphosphate = D-glyceraldehyde 3-phosphate + dihydroxyacetone phosphate [RHEA:14729]

Sub-pathway: D-glyceraldehyde 3-phosphate from glycerone phosphate
Step 1 of 1: triose-phosphate isomerase (EC 5.3.1.1). Genes: tpiA (SAMN05421684_2813, A0A1H3PE29)
  D-glyceraldehyde 3-phosphate = dihydroxyacetone phosphate [RHEA:18585]

Sub-pathway: pyruvate from D-glyceraldehyde 3-phosphate
Step 2 of 5: phosphoglycerate kinase (EC 2.7.2.3). Genes: pgk (SAMN05421684_2812, A0A1H3PDS9)
  (2R)-3-phosphoglycerate + ATP = (2R)-3-phospho-glyceroyl phosphate + ADP [RHEA:14801]
Step 3 of 5: phosphoglycerate mutase (2,3-diphosphoglycerate-dependent) (EC 5.4.2.11); phosphoglycerate mutase (2,3-diphosphoglycerate-independent) (EC 5.4.2.12). Genes: gpmA (SAMN05421684_2936, A0A1H3QJU0)
  (2R)-2-phosphoglycerate = (2R)-3-phosphoglycerate [RHEA:15901]
Step 4 of 5: phosphopyruvate hydratase (EC 4.2.1.11). Genes: eno (SAMN05421684_1249, A0A1H3M892)
  (2R)-2-phosphoglycerate = phosphoenolpyruvate + H2O [RHEA:10164]
Step 5 of 5: pyruvate kinase (EC 2.7.1.40). Genes: SAMN05421684_2686 (A0A1H3PA61)
  pyruvate + ATP = phosphoenolpyruvate + ADP + H(+) [RHEA:18157]

Not placed at a step:
Other members. Genes: SAMN05421684_7520 (A0A1H3UM16)
